Protein lipoylation via exogenous pathway in Hyalella azteca

Class: Protein modification. Proteins placed by automatic annotation (unreviewed entries).

Other members. Genes: LOC108677109 (A0A6A0H844)
